A KEGG organism pathway
Organism: Thermoleophilum album (Prokaryotes > Bacteria > Actinomycetota > Thermoleophilum)
Derived from the reference map by orthology, which does not show that the pathway is active here.

Reactions
- 2-Hydroxycyclohexane-1-carbonyl-CoA => 2-Oxocyclohexane-1-carbonyl-CoA. 2-Hydroxycyclohexane-1-carbonyl-CoA + NAD+ <=> 2-Oxocyclohexane-1-carbonyl-CoA + NADH + H+ (R05582, EC 1.1.1.-). Catalysed by 2-hydroxycyclohexanecarboxyl-CoA dehydrogenase: JDY09_03415.
- Cyclohexane-1-carboxylate => trans-4-Hydroxycyclohexanecarboxylate. Cyclohexane-1-carboxylate + 2 Reduced ferredoxin + Oxygen + 2 H+ <=> trans-4-Hydroxycyclohexanecarboxylate + 2 Oxidized ferredoxin + H2O (R13327, EC 1.14.15.40). Catalysed by 3-phenylpropionate/trans-cinnamate dioxygenase ferredoxin reductase component: JDY09_05845.
- Catechol => 2-Hydroxymuconate semialdehyde. Catechol + Oxygen <=> 2-Hydroxymuconate semialdehyde (R00816, EC 1.13.11.2). Catalysed by catechol 2,3-dioxygenase: JDY09_03805.
- 2-Maleylacetate => 3-Oxoadipate. 3-Oxoadipate + NAD+ <=> 2-Maleylacetate + NADH + H+ (R02988, EC 1.3.1.32). Catalysed by maleylacetate reductase: JDY09_04455.
- 3-Oxoadipyl-CoA => Succinyl-CoA + Acetyl-CoA. Succinyl-CoA + Acetyl-CoA <=> CoA + 3-Oxoadipyl-CoA (R00829, EC 2.3.1.16). Catalysed by acetyl-CoA acyltransferase: JDY09_07635.
- 2-Maleylacetate => 3-Oxoadipate. 3-Oxoadipate + NADP+ <=> 2-Maleylacetate + NADPH + H+ (R02989, EC 1.3.1.32). Catalysed by maleylacetate reductase: JDY09_04455.
- 3-Oxopimeloyl-CoA => Glutaryl-CoA. 3-Oxopimeloyl-CoA + CoA <=> Glutaryl-CoA + Acetyl-CoA (R05586, EC 2.3.1.16). Catalysed by acetyl-CoA acyltransferase: JDY09_07635.
- Crotonoyl-CoA => (S)-3-Hydroxybutanoyl-CoA. (S)-3-Hydroxybutanoyl-CoA <=> Crotonoyl-CoA + H2O (R03026, EC 4.2.1.17). Catalysed by enoyl-CoA hydratase: JDY09_04485.
- (S)-3-Hydroxybutanoyl-CoA => Acetoacetyl-CoA. (S)-3-Hydroxybutanoyl-CoA + NADP+ <=> Acetoacetyl-CoA + NADPH + H+ (R01976, EC 1.1.1.157). Catalysed by 3-hydroxybutyryl-CoA dehydrogenase: JDY09_06540, JDY09_07640, JDY09_07930.
- Acetoacetyl-CoA => Acetyl-CoA. 2 Acetyl-CoA <=> CoA + Acetoacetyl-CoA (R00238, EC 2.3.1.16, 2.3.1.9). Catalysed by acetyl-CoA C-acetyltransferase: JDY09_01900, JDY09_02125; acetyl-CoA acyltransferase: JDY09_07635.
- 3-Sulfocatechol => 2-Hydroxymuconate. 3-Sulfocatechol + Oxygen + H2O <=> 2-Hydroxymuconate + Sulfite (R07795, EC 1.13.11.2). Catalysed by catechol 2,3-dioxygenase: JDY09_03805.

Name of this pathway: Benzoate degradation - Thermoleophilum album
KEGG pathway talu00362
Class: Metabolism > Xenobiotics biodegradation and metabolism
